Flavonoid biosynthesis

Organism: Helianthus annuus
Source: Plant Reactome R-HAN-1119531; GO: flavonoid biosynthetic process (GO:0009813)

Inferred computationally, by protein orthology, from the curated rice pathway; names of forms and residue numbers follow that pathway's proteins.

Part of: Secondary metabolism

Steps (the source gives no order):

Step 1: Naringenin-chalcone synthase
Equation: 4-coumaroyl-CoA + coumaroyl-CoA + 3 Mal-CoA => apigenin + 3 CO2 + 4 CoA-SH
Takes place in: cytosol
Catalysed by: Homologues of chalcone synthase (LOC_OS11G32650.1), naringenin-chalcone synthase activity (EC 2.3.1.74)
Where:
  Mal-CoA = malonyl-CoA(5-)
  CoA-SH = coenzyme A(4-)
  Homologues of chalcone synthase (LOC_OS11G32650.1) = any of LOC110908960, LOC110895361, LOC110908971, LOC110936358

Step 2: Naringenin 3-dioxygenase
Equation: naringenin + O2 + 2OG => CO2 + SUCCA + dihydrokaempferol
Takes place in: cytosol
Catalysed by: LOC110915473, flavanone 3-dioxygenase activity (EC 1.14.11.9)
Where:
  naringenin = (S)-naringenin
  2OG = 2-oxoglutarate(2-)
  SUCCA = succinate(2-)

Step 3: 4-coumaroyl-CoA+coumaroyl-CoA+malonyl-CoA+NADPH->isoliquiritigenin+coenzyme A+CO2+NADP++H2O
Equation: 4-coumaroyl-CoA + coumaroyl-CoA + NADPH + 3 Mal-CoA + H+ => isoliquiritigenin + 3 CO2 + NADP+ + H2O + 4 CoA-SH
Takes place in: cytosol
Catalysed by: Homologues of chalcone synthase (LOC_OS11G32650.1), acyltransferase activity, transferring groups other than amino-acyl groups (EC 2.3.1)

Genes (5): LOC110895361, LOC110908960, LOC110908971, LOC110915473, LOC110936358